A KEGG organism pathway
Organism: Opisthocomus hoazin (hoatzin) (Eukaryotes > Animals > Birds > other Neoaves)
The steps and any description are KEGG's general ones. This genome's genes are matched to them by orthology.

Reactions
beta-Carotene => Retinal. beta-Carotene + Oxygen <=> 2 Retinal (R00032, EC 1.13.11.63). Catalysed by beta-carotene 15,15'-dioxygenase: BCO1 (104339195).
Retinal => Retinoate. Retinal + NAD+ + H2O <=> Retinoate + NADH + H+ (R02123, EC 1.2.1.36). Catalysed by retinal dehydrogenase: ALDH1A2 (104330459), ALDH1A1 (104333376), ALDH1A3 (104339286).
Retinoate => all-trans-18-Hydroxyretinoic acid. Retinoate + [Reduced NADPH---hemoprotein reductase] + Oxygen <=> all-trans-18-Hydroxyretinoic acid + [Oxidized NADPH---hemoprotein reductase] + H2O (R08390, EC 1.14.14.1, 1.14.14.-). Catalysed by cytochrome P450 family 2 subfamily C: 104329922; cytochrome P450 family 26 subfamily B: CYP26B1 (104330803).
Retinoate => all-trans-4-Hydroxyretinoic acid. Retinoate + [Reduced NADPH---hemoprotein reductase] + Oxygen <=> all-trans-4-Hydroxyretinoic acid + [Oxidized NADPH---hemoprotein reductase] + H2O (R08392, EC 1.14.14.1, 1.14.14.-). Catalysed by cytochrome P450 family 2 subfamily C: 104329922; cytochrome P450 family 26 subfamily B: CYP26B1.
Retinal => Retinoate. Retinal + Oxygen + H2O <=> Retinoate + Hydrogen peroxide (R02125, EC 1.2.3.1). Catalysed by aldehyde oxidase: AOX1 (104332303).
11-cis-Retinal <=> 11-cis-Retinol. 11-cis-Retinol + NAD+ <=> 11-cis-Retinal + NADH + H+ (R03048, EC 1.1.1.-). Catalysed by retinol dehydrogenase 10: RDH10 (104334873).
11-cis-Retinal <=> 11-cis-Retinol. 11-cis-Retinol + NADP+ <=> 11-cis-Retinal + NADPH + H+ (R08380, EC 1.1.1.-). Catalysed by retinol dehydrogenase 10: RDH10.
9-cis-Retinal => 9-cis-Retinoic acid. 9-cis-Retinal + Oxygen + H2O <=> 9-cis-Retinoic acid + Hydrogen peroxide (R08384, EC 1.2.3.1). Catalysed by aldehyde oxidase: AOX1.
9-cis-Retinal => 9-cis-Retinoic acid. 9-cis-Retinal + NAD+ + H2O <=> 9-cis-Retinoic acid + NADH + H+ (R08385, EC 1.2.1.36). Catalysed by retinal dehydrogenase: ALDH1A2, ALDH1A1, ALDH1A3.
9-cis-Retinol <=> 9-cis-Retinal. 9-cis-Retinol + NADP+ <=> 9-cis-Retinal + NADPH + H+ (R08383, EC 1.1.1.-). Catalysed by retinol dehydrogenase 12: RDH12 (104326970).
Retinol <=> Retinal. Retinol + NAD+ <=> Retinal + NADH + H+ (R02124, EC 1.1.1.1, 1.1.1.105). Catalysed by S-(hydroxymethyl)glutathione dehydrogenase / alcohol dehydrogenase: ADH5 (104331704); retinol dehydrogenase / 3alpha-hydroxysteroid dehydrogenase: DHRS9 (104328988); alcohol dehydrogenase 1/7: 104331643, 104331644; all-trans-retinol dehydrogenase (NAD+): 104332300; dehydrogenase/reductase SDR family member 7C: DHRS7C (104330312).
Retinyl ester => Retinol. Retinyl palmitate + H2O <=> Retinol + Hexadecanoic acid (R02368, EC 3.1.1.-). Catalysed by patatin-like phospholipase domain-containing protein 4: PNPLA4 (104337529).
Retinol <=> Retinal. Retinol + NADP+ <=> Retinal + NADPH + H+ (R08379, EC 1.1.1.300, 1.1.1.-). Catalysed by short-chain dehydrogenase/reductase 3: DHRS3 (104332601); retinol dehydrogenase 8: RDH8 (104335447); retinol dehydrogenase 10: RDH10; retinol dehydrogenase 12: RDH12.
Retinyl ester => 11-cis-Retinol. Retinyl ester + H2O <=> 11-cis-Retinol + Fatty acid (R08388, EC 3.1.1.64). Catalysed by retinoid isomerohydrolase / lutein isomerase: RPE65 (104335051).

This pathway is Retinol metabolism - Opisthocomus hoazin (hoatzin).
KEGG pathway oha00830
Class: Metabolism > Metabolism of cofactors and vitamins
